Reactions with no subsystem in Methanosarcina sp. WWM596
Subsystem of KBase model GCF_000969965.1, a genome-scale metabolic model of Methanosarcina sp. WWM596. It holds 158 reactions and 88 genes.

- ATP + CoA + fa6 -> PPi + AMP + fa6coa in the cytosol. FACOAL160(ISO) (EC 6.2.1.3), encoded by MSWHS_RS14285 and MSWHS_RS05680.
- Citrate <-> Isocitrate in the cytosol. citrate hydroxymutase (EC 4.2.1.3), encoded by acnA.
- -> DNA replication in the cytosol. DNA replication, encoded by MSWHS_RS06590 and MSWHS_RS11090 and MSWHS_RS06385 and gyrB and smc and MSWHS_RS10130 and gyrA and dnaG and scpB.
- 35.5403 H2O + 40.1102 ATP + 0.00309647 NAD + 0.00309647 NADP + 0.00309647 CoA + 0.00309647 FAD + 0.00309647 Pyridoxal phosphate + 0.00309647 S-Adenosyl-L-methionine + 0.219088 L-Glutamate + 0.00309647 Heme + 0.00309647 Mn2+ + 0.50987 Glycine + 0.00309647 Zn2+ + 0.427934 L-Alanine + 0.135407 GTP + 0.285438 L-Lysine + 0.200831 L-Aspartate + 0.00309647 GSH + 0.00309647 Sulfate + 0.246697 L-Arginine + 0.0841036 CTP + 0.219088 L-Glutamine + 0.179456 L-Serine + 0.00309647 TPP + 0.00309647 Cu2+ + 0.127801 L-Methionine + 0.0908319 UTP + 0.00309647 Ca2+ + 0.0472019 L-Tryptophan + 0.154519 L-Phenylalanine + 0.120677 L-Tyrosine + 0.0761465 L-Cysteine + 0.00309647 Tetrahydrofolate + 0.00309647 Cl- + 0.375389 L-Leucine + 0.0186817 dATP + 0.00309647 Putrescine + 0.0792636 L-Histidine + 0.184355 L-Proline + 0.200831 L-Asparagine + 0.00309647 Co2+ + 0.352233 L-Valine + 0.211073 L-Threonine + 0.00309647 Calomide + 0.00309647 10-Formyltetrahydrofolate + 0.00309647 K+ + 0.00309647 Riboflavin + 0.0133624 dGTP + 0.00309647 Mg + 0.00309647 Spermidine + 0.241799 L-Isoleucine + 0.00309647 5-Methyltetrahydrofolate + 0.0133624 dCTP + 0.0186817 TTP + 0.00309647 Siroheme + 0.0250106 Bactoprenyl diphosphate + 0.00309647 Fe2+ + 0.00309647 fe3 + 0.00309647 ACP + 0.00309647 2-Demethylmenaquinone 8 + 0.0250106 core oligosaccharide lipid A + 0.00309647 Menaquinone 8 + 0.010648 phosphatidylethanolamine dioctadecanoyl + 0.010648 Phosphatidylglycerol dioctadecanoyl + 0.00309647 Ubiquinone-8 + 0.0250106 Peptidoglycan polymer (n subunits) + 0.010648 Diisoheptadecanoylphosphatidylethanolamine + 0.010648 Dianteisoheptadecanoylphosphatidylethanolamine + 0.010648 Diisoheptadecanoylphosphatidylglycerol + 0.010648 Dianteisoheptadecanoylphosphatidylglycerol + 0.010648 Stearoylcardiolipin (B. subtilis) + 0.010648 Isoheptadecanoylcardiolipin (B. subtilis) + 0.010648 Anteisoheptadecanoylcardiolipin (B. subtilis) + Protein biosynthesis + DNA replication + RNA transcription -> 40 ADP + 39.9969 Phosphate + 0.484606 PPi + 40 H+ + 0.00309647 Dimethylbenzimidazole + 0.00309647 Cobinamide + Biomass + 0.00309647 apo-ACP + 0.0250106 Peptidoglycan polymer (n-1 subunits) in the cytosol. GramNegativeBiomass auto biomass, no gene assigned.
- Undecaprenyl-diphospho-N-acetylmuramoyl--N-acetylglucosamine-L-ala-D-glu-meso-2-6-diaminopimeloyl-D-ala-D-ala + Peptidoglycan polymer (n-1 subunits) -> Bactoprenyl diphosphate + Peptidoglycan polymer (n subunits) in the cytosol. Peptidoglycan subunit synthesis, no gene assigned.
- H2O + gly-asp-L <-> Glycine + L-Aspartate in the cytosol. aminopeptidase (EC 3.4.13.18), encoded by map or MSWHS_RS14840 or pepD.
- H2O + Gly-Phe <-> Glycine + L-Phenylalanine in the cytosol. Gly-Phe aminopeptidase (EC 3.4.11.2), encoded by map or MSWHS_RS14840 or pepD.
- H2O + L-alanylglycine <-> Glycine + L-Alanine in the cytosol. aminopeptidase (EC 3.4.13.18), encoded by map or MSWHS_RS14840 or pepD.
- H2O + Gly-Tyr <-> Glycine + L-Tyrosine in the cytosol. Gly-Try aminopeptidase (EC 3.4.11.2), encoded by map or MSWHS_RS14840 or pepD.
- H2O + Gly-Gln <-> Glycine + L-Glutamine in the cytosol. aminopeptidase (EC 3.4.13.18), encoded by map or MSWHS_RS14840 or pepD.
- H2O + Gly-Cys <-> Glycine + L-Cysteine in the cytosol. Gly-Cys aminopeptidase (EC 3.4.11.2), encoded by map or MSWHS_RS14840 or pepD.
- H2O + gly-glu-L <-> L-Glutamate + Glycine in the cytosol. methionyl aminopeptidase, encoded by map or MSWHS_RS14840 or pepD.
- H2O + ala-L-glu-L <-> L-Glutamate + L-Alanine in the cytosol. methionyl aminopeptidase, encoded by map or MSWHS_RS14840 or pepD.
- 2-Oxoglutarate + 4-Hydroxy-L-glutamate <-> L-Glutamate + 4-Hydroxy-2-oxoglutarate in the cytosol. 4-Hydroxy-L-glutamate:2-oxoglutarate aminotransferase (EC 2.6.1.23), encoded by MSWHS_RS13600 and hisC and MSWHS_RS04660 and MSWHS_RS15705 and MSWHS_RS06735.
- H2O + ala-L-Thr-L <-> L-Alanine + L-Threonine in the cytosol. methionyl aminopeptidase, encoded by map or MSWHS_RS14840 or pepD.
- H2O + Ala-Gln <-> L-Alanine + L-Glutamine in the cytosol. aminopeptidase (EC 3.4.13.18), encoded by map or MSWHS_RS14840 or pepD.
- H2O + ala-L-asp-L <-> L-Alanine + L-Aspartate in the cytosol. aminopeptidase (EC 3.4.13.18), encoded by map or MSWHS_RS14840 or pepD.
- H2O + Ala-His <-> L-Alanine + L-Histidine in the cytosol. aminopeptidase (EC 3.4.13.18), encoded by map or MSWHS_RS14840 or pepD.
- H2O + H+ + met-L-ala-L <-> L-Alanine + L-Methionine in the cytosol. methionyl aminopeptidase, encoded by map or MSWHS_RS14840 or pepD.
- H2O + Gly-Met <-> Glycine + L-Methionine in the cytosol. aminopeptidase (EC 3.4.13.18), encoded by map or MSWHS_RS14840 or pepD.
- H2O + Gly-Leu <-> Glycine + L-Leucine in the cytosol. Gly-Leu aminopeptidase (EC 3.4.11.2), encoded by map or MSWHS_RS14840 or pepD.
- H2O + gly-asn-L <-> Glycine + L-Asparagine in the cytosol. methionyl aminopeptidase, encoded by map or MSWHS_RS14840 or pepD.
- CTP + 1,2-diisohexadecanoyl-sn-glycerol 3-phosphate <-> PPi + H+ + CDP-1,2-diisohexadecanoylglycerol in the cytosol. isohexadecanoyl-phosphatidate cytidylyltransferase (EC 2.7.7.41), encoded by MSWHS_RS10650.
- L-Serine + CDP-1,2-diisohexadecanoylglycerol -> CMP + 2 H+ + Diisohexadecanoylphosphatidylserine in the cytosol. isohexadecanoyl-CDPdiacylglycerol-serine O-phosphatidyltransferase (EC 2.7.8.8), encoded by MSWHS_RS17720.
- 2 H+ + Diisohexadecanoylphosphatidylserine <-> CO2 + Diisohexadecanoylphosphatidylethanolamine in the cytosol. isohexadecanoyl-phosphatidylserine decarboxylase (EC 4.1.1.65), encoded by MSWHS_RS17725 and MSWHS_RS18490.
- Glycerol-3-phosphate + CDP-1,2-diisohexadecanoylglycerol <-> CMP + Diisohexadecanoylphosphatidylglycerophosphate in the cytosol. isohexadecanoyl-CDPdiacylglycerol:sn-glycerol-3-phosphate 3-phosphatidyltransferase (EC 2.7.8.5), encoded by MSWHS_RS01075 and MSWHS_RS01860.
- NADPH + H+ + 8-methyl-3-oxo-nonanoyl-ACP <-> NADP + 8-methyl-3-hydroxy-nonanoyl-ACP in the cytosol. 8-methyl-3-oxo-nonanoyl-ACP:NADP+ oxidoreductase (EC 1.1.1.0), encoded by MSWHS_RS08610.
- H+ + ALCTT -> CO2 + ACTN in the cytosol. 2-Acetolactate carboxy-lyase (EC 4.1.1.5), encoded by budA.
- NAD + TTP <-> NADP + H+ + dTDP in the cytosol. NAD kinase (dTTP) (EC 2.7.1.23), encoded by MSWHS_RS09595.
- H2O + gly-pro-L -> Glycine + L-Proline in the cytosol. methionyl aminopeptidase, encoded by map or MSWHS_RS14840 or pepD.
- ATP + CoA + fa4 -> PPi + AMP + fa4coa in the cytosol. FACOAL150(anteiso) (EC 6.2.1.3), encoded by MSWHS_RS14285 and MSWHS_RS05680.
- NADPH + H+ + 3-Oxooctodecanoyl-ACP <-> NADP + 3-Hydroxyoctodecanoyl-ACP in the cytosol. 3-Hydroxyoctodecanoyl-ACP:NADP+ oxidoreductase (EC 1.1.1.0), encoded by MSWHS_RS08610.
- CTP + 1,2-diisotetradecanoyl-sn-glycerol 3-phosphate <-> PPi + H+ + CDP-1,2-diisotetradecanoylglycerol in the cytosol. isotetradecanoyl-phosphatidate cytidylyltransferase (EC 2.7.7.41), encoded by MSWHS_RS10650.
- L-Serine + CDP-1,2-diisotetradecanoylglycerol -> CMP + 2 H+ + Diisotetradecanoylphosphatidylserine in the cytosol. isotetradecanoyl-CDPdiacylglycerol-serine O-phosphatidyltransferase (EC 2.7.8.8), encoded by MSWHS_RS17720.
- 2 H+ + Diisotetradecanoylphosphatidylserine <-> CO2 + Diisotetradecanoylphosphatidylethanolamine in the cytosol. isotetradecanoyl-phosphatidylserine decarboxylase (EC 4.1.1.65), encoded by MSWHS_RS17725 and MSWHS_RS18490.
- Glycerol-3-phosphate + CDP-1,2-diisotetradecanoylglycerol <-> CMP + Diisotetradecanoylphosphatidylglycerophosphate in the cytosol. isotetradecanoyl-CDPdiacylglycerol:sn-glycerol-3-phosphate 3-phosphatidyltransferase (EC 2.7.8.5), encoded by MSWHS_RS01075 and MSWHS_RS01860.
- CO2 + Acetyl-CoA + H+ + Reducedferredoxin <-> CoA + Pyruvate + Oxidizedferredoxin in the cytosol. pyruvate ferredoxin oxidoreductase (EC 1.2.7.1), encoded by MSWHS_RS18085 or porB or porA or porD.
- TPP + ALCTT <-> Pyruvate + 2-Hydroxyethyl-ThPP in the cytosol. 2-Acetolactate pyruvate-lyase (carboxylating) (EC 2.2.1.6), encoded by MSWHS_RS04540 and ilvN and MSWHS_RS04575.
- 2-Oxobutyrate + 2-Hydroxyethyl-ThPP <-> TPP + 2-Aceto-2-hydroxybutanoate in the cytosol. (S)-2-Aceto-2-hydroxybutanoate pyruvate-lyase (carboxylating) (EC 2.2.1.6), encoded by MSWHS_RS04540 and ilvN and MSWHS_RS04575.
- ATP + H2CO3 + AIR -> ADP + Phosphate + H+ + 5'-Phosphoribosyl-4-carboxy-5-aminoimidazole in the cytosol. NCAIR synthetase and NCAIR mutase, encoded by MSWHS_RS15665.
- NADPH + H+ + 4-methyl-3-oxo-pentanoyl-ACP <-> NADP + 4-methyl-3-hydroxy-pentanoyl-ACP in the cytosol. 4-methyl-3-oxo-pentanoyl-ACP:NADP+ oxidoreductase (EC 1.1.1.0), encoded by MSWHS_RS08610.
- NADPH + H+ + 10-methyl-3-oxo-undecanoyl-ACP <-> NADP + 10-methyl-3-hydroxy-undecanoyl-ACP in the cytosol. 10-methyl-3-oxo-undecanoyl-ACP:NADP+ oxidoreductase (EC 1.1.1.0), encoded by MSWHS_RS08610.
- H2O + AIR <-> 0.5 O2 + Phosphate + H+ + Glycolaldehyde + Toxopyrimidine in the cytosol. 4-amino-5-hydroxymethyl-2-methylpyrimidine synthetase, encoded by thiC and thiC.
- -> RNA transcription in the cytosol. RNA transcription, encoded by MSWHS_RS12310.
- H2O + NAD + Aminoacetaldehyde -> NADH + Glycine + 2 H+ in the cytosol. aldehyde dehydrogenase (aminoacetaldehyde, NAD), encoded by MSWHS_RS09850.
- H2O + Ala-Leu -> L-Alanine + L-Leucine in the cytosol. aminopeptidase (EC 3.4.13.18), encoded by map or MSWHS_RS14840 or pepD.
- ATP + CoA + fa12 -> PPi + AMP + fa12coa in the cytosol. FACOAL170(anteiso) (EC 6.2.1.3), encoded by MSWHS_RS14285 and MSWHS_RS05680.
- fa12coa + 1-anteisoheptadecanoyl-sn-glycerol 3-phosphate -> CoA + H+ + 1,2-dianteisoheptadecanoyl-sn-glycerol 3-phosphate in the cytosol. anteisoheptadecanoyl-1-acylglycerol-3-phosphate O-acyltransferase (EC 2.3.1.51), no gene assigned.
- CTP + 1,2-dianteisoheptadecanoyl-sn-glycerol 3-phosphate <-> PPi + H+ + CDP-1,2-dianteisoheptadecanoylglycerol in the cytosol. anteisoheptadecanoyl-phosphatidate cytidylyltransferase (EC 2.7.7.41), encoded by MSWHS_RS10650.
- L-Serine + CDP-1,2-dianteisoheptadecanoylglycerol -> CMP + 2 H+ + Dianteisoheptadecanoylphosphatidylserine in the cytosol. anteisoheptadecanoyl-CDPdiacylglycerol-serine O-phosphatidyltransferase (EC 2.7.8.8), encoded by MSWHS_RS17720.
- 2 H+ + Dianteisoheptadecanoylphosphatidylserine <-> CO2 + Dianteisoheptadecanoylphosphatidylethanolamine in the cytosol. anteisoheptadecanoyl-phosphatidylserine decarboxylase (EC 4.1.1.65), encoded by MSWHS_RS17725 and MSWHS_RS18490.
- Glycerol-3-phosphate + CDP-1,2-dianteisoheptadecanoylglycerol <-> CMP + Dianteisoheptadecanoylphosphatidylglycerophosphate in the cytosol. anteisoheptadecanoyl-CDPdiacylglycerol:sn-glycerol-3-phosphate 3-phosphatidyltransferase (EC 2.7.8.5), encoded by MSWHS_RS01075 and MSWHS_RS01860.
- H2O + Dianteisoheptadecanoylphosphatidylglycerophosphate -> Phosphate + H+ + Dianteisoheptadecanoylphosphatidylglycerol in the cytosol. anteisoheptadecanoyl-Phosphatidylglycerophosphate phosphohydrolase (EC 3.1.3.27), no gene assigned.
- 2 Dianteisoheptadecanoylphosphatidylglycerol -> Glycerol + Anteisoheptadecanoylcardiolipin (B. subtilis) in the cytosol. anteisoheptadecanoyl-cardiolipin synthase, no gene assigned.
- Glycerol-3-phosphate + fa12coa -> CoA + 1-anteisoheptadecanoyl-sn-glycerol 3-phosphate in the cytosol. anteisoheptadecanoyl-glycerol-3-phosphate O-acyltransferase (EC 2.3.1.15), no gene assigned.
- -> Protein biosynthesis in the cytosol. Protein biosynthesis, encoded by MSWHS_RS00665 and argS and MSWHS_RS09980 and MSWHS_RS05540 and MSWHS_RS00660 and metG and serS and gatC and MSWHS_RS13130 and MSWHS_RS12440 and hisS and ileS and lysS and gatB and pheT and aspS and leuS and gatA and alaS and MSWHS_RS03975 and cysS.
- NADPH + H+ + 14-methyl-3-oxo-pentadecanoyl-ACP <-> NADP + 14-methyl-3-hydroxy-pentadecanoyl-ACP in the cytosol. 14-methyl-3-oxo-pentadecanoyl-ACP:NADP+ oxidoreductase (EC 1.1.1.0), encoded by MSWHS_RS08610.
- CTP + 1,2-dianteisopentadecanoyl-sn-glycerol 3-phosphate <-> PPi + H+ + CDP-1,2-dianteisopentadecanoylglycerol in the cytosol. anteisopentadecanoyl-phosphatidate cytidylyltransferase (EC 2.7.7.41), encoded by MSWHS_RS10650.
- L-Serine + CDP-1,2-dianteisopentadecanoylglycerol -> CMP + 2 H+ + Dianteisopentadecanoylphosphatidylserine in the cytosol. anteisopentadecanoyl-CDPdiacylglycerol-serine O-phosphatidyltransferase (EC 2.7.8.8), encoded by MSWHS_RS17720.
- 2 H+ + Dianteisopentadecanoylphosphatidylserine <-> CO2 + Dianteisopentadecanoylphosphatidylethanolamine in the cytosol. anteisopentadecanoyl-phosphatidylserine decarboxylase (EC 4.1.1.65), encoded by MSWHS_RS17725 and MSWHS_RS18490.
- Glycerol-3-phosphate + CDP-1,2-dianteisopentadecanoylglycerol <-> CMP + Dianteisopentadecanoylphosphatidylglycerophosphate in the cytosol. anteisopentadecanoyl-CDPdiacylglycerol:sn-glycerol-3-phosphate 3-phosphatidyltransferase (EC 2.7.8.5), encoded by MSWHS_RS01075 and MSWHS_RS01860.
- ATP + D-Fructose <-> ADP + H+ + D-fructose-6-phosphate in the cytosol. ATP:D-fructose 6-phosphotransferase (EC 2.7.1.1, 2.7.1.4), encoded by MSWHS_RS08930.
- D-mannose-6-phosphate <-> D-fructose-6-phosphate in the cytosol. D-mannose-6-phosphate aldose-ketose-isomerase (EC 5.3.1.8), encoded by MSWHS_RS13825 and MSWHS_RS13965 and MSWHS_RS04645.
- D-glucose-6-phosphate <-> D-fructose-6-phosphate in the cytosol. D-glucose-6-phosphate aldose-ketose-isomerase (EC 5.3.1.9), encoded by MSWHS_RS13155.
- ALCTT <-> 2-Oxo-3-hydroxyisovalerate in the cytosol. 2-Acetolactate methylmutase (EC 5.4.99.3), encoded by ilvC.
- H2O + 5-Hydroxyisourate -> CO2 + H+ + (R)-Allantoin in the cytosol. rxn04132, no gene assigned.
- ATP + CoA + fa1 -> PPi + AMP + fa1coa in the cytosol. FACOAL140(ISO) (EC 6.2.1.3), encoded by MSWHS_RS14285 and MSWHS_RS05680.
- H+ + Malonate -> CO2 + Acetate in the cytosol. malonate carboxy-lyase (biotin-independent/biotin-dependent) (EC 4.1.1.88, 4.1.1.89), encoded by MSWHS_RS02430.
- ATP + CoA + fa11 -> PPi + AMP + fa11coa in the cytosol. FACOAL170(ISO) (EC 6.2.1.3), encoded by MSWHS_RS14285 and MSWHS_RS05680.
- Glycerol-3-phosphate + fa11coa -> CoA + 1-isoheptadecanoyl-sn-glycerol 3-phosphate in the cytosol. isoheptadecanoyl-glycerol-3-phosphate O-acyltransferase (EC 2.3.1.15), no gene assigned.
- fa11coa + 1-isoheptadecanoyl-sn-glycerol 3-phosphate -> CoA + H+ + 1,2-diisoheptadecanoyl-sn-glycerol 3-phosphate in the cytosol. isoheptadecanoyl-1-acylglycerol-3-phosphate O-acyltransferase (EC 2.3.1.51), no gene assigned.
- CTP + 1,2-diisoheptadecanoyl-sn-glycerol 3-phosphate <-> PPi + H+ + CDP-1,2-diisoheptadecanoylglycerol in the cytosol. isoheptadecanoyl-phosphatidate cytidylyltransferase (EC 2.7.7.41), encoded by MSWHS_RS10650.
- L-Serine + CDP-1,2-diisoheptadecanoylglycerol -> CMP + 2 H+ + Diisoheptadecanoylphosphatidylserine in the cytosol. isoheptadecanoyl-CDPdiacylglycerol-serine O-phosphatidyltransferase (EC 2.7.8.8), encoded by MSWHS_RS17720.
- 2 H+ + Diisoheptadecanoylphosphatidylserine <-> CO2 + Diisoheptadecanoylphosphatidylethanolamine in the cytosol. isoheptadecanoyl-phosphatidylserine decarboxylase (EC 4.1.1.65), encoded by MSWHS_RS17725 and MSWHS_RS18490.
- Glycerol-3-phosphate + CDP-1,2-diisoheptadecanoylglycerol <-> CMP + Diisoheptadecanoylphosphatidylglycerophosphate in the cytosol. isoheptadecanoyl-CDPdiacylglycerol:sn-glycerol-3-phosphate 3-phosphatidyltransferase (EC 2.7.8.5), encoded by MSWHS_RS01075 and MSWHS_RS01860.
- H2O + Diisoheptadecanoylphosphatidylglycerophosphate -> Phosphate + H+ + Diisoheptadecanoylphosphatidylglycerol in the cytosol. isoheptadecanoyl-Phosphatidylglycerophosphate phosphohydrolase (EC 3.1.3.27), no gene assigned.
- 2 Diisoheptadecanoylphosphatidylglycerol -> Glycerol + Isoheptadecanoylcardiolipin (B. subtilis) in the cytosol. isoheptadecanoyl-cardiolipin synthase, no gene assigned.
- ATP + CoA + fa3 -> PPi + AMP + fa3coa in the cytosol. FACOAL150(ISO) (EC 6.2.1.3), encoded by MSWHS_RS14285 and MSWHS_RS05680.
- CTP + 1,2-diisopentadecanoyl-sn-glycerol 3-phosphate <-> PPi + H+ + CDP-1,2-diisopentadecanoylglycerol in the cytosol. isopentadecanoyl-phosphatidate cytidylyltransferase (EC 2.7.7.41), encoded by MSWHS_RS10650.
- Glycerol-3-phosphate + CDP-1,2-diisopentadecanoylglycerol <-> CMP + Diisopentadecanoylphosphatidylglycerophosphate in the cytosol. isopentadecanoyl-CDPdiacylglycerol:sn-glycerol-3-phosphate 3-phosphatidyltransferase (EC 2.7.8.5), encoded by MSWHS_RS01075 and MSWHS_RS01860.
- L-Serine + CDP-1,2-diisopentadecanoylglycerol -> CMP + 2 H+ + Diisopentadecanoylphosphatidylserine in the cytosol. isopentadecanoyl-CDPdiacylglycerol-serine O-phosphatidyltransferase (EC 2.7.8.8), encoded by MSWHS_RS17720.
- 2 H+ + Diisopentadecanoylphosphatidylserine <-> CO2 + Diisopentadecanoylphosphatidylethanolamine in the cytosol. isopentadecanoyl-phosphatidylserine decarboxylase (EC 4.1.1.65), encoded by MSWHS_RS17725 and MSWHS_RS18490.
- NAD + Dihydrolipoamide <-> NADH + H+ + Lipoamide in the cytosol. Dihydrolipoamide:NAD+ oxidoreductase (EC 1.8.1.4), encoded by MSWHS_RS08175.
- H2O + NAD + Formylmethanofuran -> NADH + CO2 + Methanofuran in the cytosol. Formylmethanofuran:(NAD) oxidoreductase (EC 1.2.99.5), encoded by MSWHS_RS13230 or (MSWHS_RS13225 and MSWHS_RS09905 and MSWHS_RS09910 and MSWHS_RS01240 and MSWHS_RS13220 and MSWHS_RS13215) or (MSWHS_RS01245 and MSWHS_RS01255 and MSWHS_RS01250).
- NADPH + H+ + 6-methyl-3-oxo-heptanoyl-ACP <-> NADP + 6-methyl-3-hydroxy-heptanoyl-ACP in the cytosol. 6-methyl-3-oxo-heptanoyl-ACP:NADP+ oxidoreductase (EC 1.1.1.0), encoded by MSWHS_RS08610.
- Phosphate + Glycogen <-> Glucose-1-phosphate + glycogen(n-1) in the cytosol. 1,4-alpha-glucan-branching enzyme, encoded by glgP.
- H2O + 5-Hydroxyisourate -> CO2 + H+ + Allantoin in the cytosol. rxn04133, no gene assigned.
- NADPH + H+ + 12-methyl-3-oxo-tridecanoyl-ACP <-> NADP + 12-methyl-3-hydroxy-tridecanoyl-ACP in the cytosol. 12-methyl-3-oxo-tridecanoyl-ACP:NADP+ oxidoreductase (EC 1.1.1.0), encoded by MSWHS_RS08610.
- H2O + Adenosine 3-5-bisphosphate -> Phosphate + AMP in the cytosol. Adenosine 3',5'-bisphosphate 3'-phosphohydrolase (EC 3.1.3.7), no gene assigned.
- H+ + strcoa + 1-octadecanoyl-sn-glycerol 3-phosphate -> CoA + 1,2-dioctadecanoyl-sn-glycerol 3-phosphate in the cytosol. stearoyl-1-acylglycerol-3-phosphate O-acyltransferase (EC 2.3.1.51), no gene assigned.
- NAD + 4-Hydroxy-benzylalcohol -> NADH + H+ + p-Hydroxybenzaldehyde in the cytosol. 4-hydroxy-benzyl-alcohol dehydrogenase, no gene assigned.
- O2 + 2 2-Octaprenylphenol -> 2 2-Octaprenyl-6-hydroxyphenol in the cytosol. 2-octaprenylphenol hydroxylase, no gene assigned.
- 2 O2 + 2 H+ + CoproporphyrinogenIII -> 2 CO2 + 2 H2O2 + ProtoporphyrinogenIX in the cytosol. coproporphyrinogen oxidase, no gene assigned.
- 2-Oxoglutarate + H+ + Isochorismate -> CO2 + Pyruvate + SHCHC in the cytosol. menaquinone biosynthesis protein-related (EC 2.5.1.64, 4.1.1.71, 4.1.3.-), no gene assigned.
- O2 + 2-Octaprenyl-6-methoxyphenol -> H2O + 2-Octaprenyl-6-methoxy-1,4-benzoquinone in the cytosol. 2-octaprenyl-6-methoxyphenol hydroxylase, no gene assigned.
- H2O + Tetradecenoyl-ACP -> HMA in the cytosol. (3R)-3-Hydroxypalmitoyl-[acyl-carrier-protein] hydro-lyase, no gene assigned.
- Isopentenyldiphosphate + all-trans-Heptaprenyl diphosphate -> PPi + H+ + Farnesylfarnesylgeraniol in the cytosol. rxn12008 (EC 2.5.1.-), no gene assigned.
- 2 Phosphatidylglycerol dioctadecanoyl -> Glycerol + Stearoylcardiolipin (B. subtilis) in the cytosol. stearoyl-cardiolipin synthase, no gene assigned.
- Formaldehyde + 3-Methyl-2-oxobutanoate -> 2-Dehydropantoate in the cytosol. 2-dehydropantoate formaldehyde-lyase (3-methyl-2-oxobutanoate-forming) (EC 2.1.2.11, 4.1.2.12), no gene assigned.
- S-Adenosyl-L-methionine + Tetrahydropteroyltri-L-glutamate -> S-Adenosyl-homocysteine + H+ + 5-Methyltetrahydropteroyltri-L-glutamate in the cytosol. Methyltransferase (EC 2.1.1.-), encoded by MSWHS_RS18035 and MSWHS_RS18030 and MSWHS_RS06325.
- 2 S-Adenosyl-homocysteine + 2 H+ + Theophylline -> 2 S-Adenosyl-L-methionine + XAN in the cytosol. rxn12060, no gene assigned.
- S-Adenosyl-L-methionine + Putrescine -> CO2 + 5-Methylthioadenosine + Spermidine in the cytosol. Spermidine synthase, no gene assigned.
- H+ + 5-Methylthioadenosine + L-Homoserine -> H2O + S-Adenosyl-L-methionine in the cytosol. S-Adenosyl-L-methionine hydrolase (EC 3.3.1.2), no gene assigned.
- NADPH + H+ + 13-methyl-3-oxo-tetra-decanoyl-ACP <-> NADP + 13-methyl-3-hydroxy-tetra-decanoyl-ACP in the cytosol. 13-methyl-3-oxo-tetra-decanoyl-ACP:NADP+ oxidoreductase (EC 1.1.1.0), encoded by MSWHS_RS08610.
- 13-methyl-3-hydroxy-tetra-decanoyl-ACP -> H2O + 13-methyl-trans-tetra-dec-2-enoyl-ACP in the cytosol. 13-methyl-3-hydroxy-tetra-decanoyl-ACP hydro-lyase (EC 4.2.1.0), no gene assigned.
- NADH + H+ + 13-methyl-trans-tetra-dec-2-enoyl-ACP -> NAD + 13-methyl-tetra-decanoyl-ACP in the cytosol. 13-methyl-trans-tetra-dec-2-enoyl-ACP:NAD+ oxidoreductase (A-specific) (EC 1.3.1.0), no gene assigned.
- Malonyl-acyl-carrierprotein- + 13-methyl-tetra-decanoyl-ACP -> CO2 + ACP + 15-methyl-3-oxo-hexa-decanoyl-ACP in the cytosol. 13-methyl-tetra-decanoyl-ACP:malonyl-[acyl-carrier-protein] C-acyltransferase (decarboxylating) (EC 2.3.1.0), no gene assigned.
- 2-Methylbutyryl-CoA + ACP -> CoA + H+ + 2-methylbutyryl-ACP in the cytosol. 2-methylbutanoyl-CoA:[acyl-carrier-protein] transferase (EC 2.3.1.0), no gene assigned.
- Malonyl-acyl-carrierprotein- + 2-methylbutyryl-ACP -> CO2 + ACP + 4-methyl-3-oxo-hexanoyl-ACP in the cytosol. 4-methyl-3-oxo-hexanoyl-ACP:malonyl-[acyl-carrier-protein] C-acyltransferase (decarboxylating) (EC 2.3.1.0), no gene assigned.
- Isovaleryl-CoA + ACP -> CoA + H+ + isovaleryl-ACP in the cytosol. 3-methylbutanoyl-CoA:[acyl-carrier-protein] transferase (EC 2.3.1.0), no gene assigned.
- Malonyl-acyl-carrierprotein- + isovaleryl-ACP -> CO2 + ACP + 5-methyl-3-oxo-hexanoyl-ACP in the cytosol. 3-methylbutanoyl-ACP:malonyl-[acyl-carrier-protein] C-acyltransferase (decarboxylating) (EC 2.3.1.0), no gene assigned.
- Myristoyl-CoA + ACP -> CoA + Myristoyl-ACP in the cytosol. [Acyl-carrier-protein] acetyltransferase, no gene assigned.
- NADPH + H+ + 5-methyl-3-oxo-hexanoyl-ACP <-> NADP + 5-methyl-3-hydroxy-hexanoyl-ACP in the cytosol. 5-methyl-3-oxo-hexanoyl-ACP:NADP+ oxidoreductase (EC 1.1.1.0), encoded by MSWHS_RS08610.
- 5-methyl-3-hydroxy-hexanoyl-ACP -> H2O + 5-methyl-trans-hex-2-enoyl-ACP in the cytosol. 5-methyl-3-hydroxy-hexanoyl-ACP hydro-lyase (EC 4.2.1.0), no gene assigned.
- NADH + H+ + 5-methyl-trans-hex-2-enoyl-ACP -> NAD + 5-methyl-hexanoyl-ACP in the cytosol. 5-methyl-trans-hex-2-enoyl-ACP:NAD+ oxidoreductase (A-specific) (EC 1.3.1.0), no gene assigned.
- Malonyl-acyl-carrierprotein- + 5-methyl-hexanoyl-ACP -> CO2 + ACP + 7-methyl-3-oxo-octanoyl-ACP in the cytosol. 5-methyl-hexanoyl-ACP:malonyl-[acyl-carrier-protein] C-acyltransferase (decarboxylating) (EC 2.3.1.0), no gene assigned.
- NADPH + H+ + 7-methyl-3-oxo-octanoyl-ACP <-> NADP + 7-methyl-3-hydroxy-octanoyl-ACP in the cytosol. 7-methyl-3-oxo-octanoyl-ACP:NADP+ oxidoreductase (EC 1.1.1.0), encoded by MSWHS_RS08610.
- 7-methyl-3-hydroxy-octanoyl-ACP -> H2O + 7-methyl-trans-oct-2-enoyl-ACP in the cytosol. 7-methyl-3-hydroxy-octanoyl-ACP hydro-lyase (EC 4.2.1.0), no gene assigned.
- NADH + H+ + 7-methyl-trans-oct-2-enoyl-ACP -> NAD + 7-methyl-octanoyl-ACP in the cytosol. 7-methyl-trans-oct-2-enoyl-ACP:NAD+ oxidoreductase (A-specific) (EC 1.3.1.0), no gene assigned.
- Malonyl-acyl-carrierprotein- + 7-methyl-octanoyl-ACP -> CO2 + ACP + 9-methyl-3-oxo-decanoyl-ACP in the cytosol. 7-methyl-octanoyl-ACP:malonyl-[acyl-carrier-protein] C-acyltransferase (decarboxylating) (EC 2.3.1.0), no gene assigned.
- NADPH + H+ + 9-methyl-3-oxo-decanoyl-ACP <-> NADP + 9-methyl-3-hydroxy-decanoyl-ACP in the cytosol. 9-methyl-3-oxo-decanoyl-ACP:NADP+ oxidoreductase (EC 1.1.1.0), encoded by MSWHS_RS08610.
- 9-methyl-3-hydroxy-decanoyl-ACP -> H2O + 9-methyl-trans-dec-2-enoyl-ACP in the cytosol. 9-methyl-3-hydroxy-decanoyl-ACP hydro-lyase (EC 4.2.1.0), no gene assigned.
- NADH + H+ + 9-methyl-trans-dec-2-enoyl-ACP -> NAD + 9-methyl-decanoyl-ACP in the cytosol. 9-methyl-trans-dec-2-enoyl-ACP:NAD+ oxidoreductase (A-specific) (EC 1.3.1.0), no gene assigned.
- Malonyl-acyl-carrierprotein- + 9-methyl-decanoyl-ACP -> CO2 + ACP + 11-methyl-3-oxo-dodecanoyl-ACP in the cytosol. 9-methyl-decanoyl-ACP:malonyl-[acyl-carrier-protein] C-acyltransferase (decarboxylating) (EC 2.3.1.0), no gene assigned.
- NADPH + H+ + 11-methyl-3-oxo-dodecanoyl-ACP <-> NADP + 11-methyl-3-hydroxy-dodecanoyl-ACP in the cytosol. 11-methyl-3-oxo-dodecanoyl-ACP:NADP+ oxidoreductase (EC 1.1.1.0), encoded by MSWHS_RS08610.
- 11-methyl-3-hydroxy-dodecanoyl-ACP -> H2O + 11-methyl-trans-dodec-2-enoyl-ACP in the cytosol. 11-methyl-3-hydroxy-dodecanoyl-ACP hydro-lyase (EC 4.2.1.0), no gene assigned.
- NADH + H+ + 11-methyl-trans-dodec-2-enoyl-ACP -> NAD + 11-methyl-dodecanoyl-ACP in the cytosol. 11-methyl-trans-dodec-2-enoyl-ACP:NAD+ oxidoreductase (A-specific) (EC 1.3.1.0), no gene assigned.
- Malonyl-acyl-carrierprotein- + 11-methyl-dodecanoyl-ACP -> CO2 + ACP + 13-methyl-3-oxo-tetra-decanoyl-ACP in the cytosol. 11-methyl-dodecanoyl-ACP:malonyl-[acyl-carrier-protein] C-acyltransferase (decarboxylating) (EC 2.3.1.0), no gene assigned.
- NADPH + H+ + 4-methyl-3-oxo-hexanoyl-ACP <-> NADP + 4-methyl-3-hydroxy-hexanoyl-ACP in the cytosol. 4-methyl-3-oxo-hexanoyl-ACP:NADP+ oxidoreductase (EC 1.1.1.0), encoded by MSWHS_RS08610.
- 4-methyl-3-hydroxy-hexanoyl-ACP -> H2O + 4-methyl-trans-hex-2-enoyl-ACP in the cytosol. 4-methyl-3-hydroxy-hexanoyl-ACP hydro-lyase (EC 4.2.1.0), no gene assigned.
- NADH + H+ + 4-methyl-trans-hex-2-enoyl-ACP -> NAD + 4-methyl-hexanoyl-ACP in the cytosol. 4-methyl-trans-hex-2-enoyl-ACP:NAD+ oxidoreductase (A-specific) (EC 1.3.1.0), no gene assigned.
- Malonyl-acyl-carrierprotein- + 4-methyl-hexanoyl-ACP -> CO2 + ACP + 6-methyl-3-oxo-octanoyl-ACP in the cytosol. 4-methyl-hexanoyl-ACP:malonyl-[acyl-carrier-protein] C-acyltransferase (decarboxylating) (EC 2.3.1.0), no gene assigned.
- NADPH + H+ + 6-methyl-3-oxo-octanoyl-ACP <-> NADP + 6-methyl-3-hydroxy-octanoyl-ACP in the cytosol. 6-methyl-3-oxo-octanoyl-ACP:NADP+ oxidoreductase (EC 1.1.1.0), encoded by MSWHS_RS08610.
- 6-methyl-3-hydroxy-octanoyl-ACP -> H2O + 6-methyl-trans-oct-2-enoyl-ACP in the cytosol. 6-methyl-3-hydroxy-octanoyl-ACP hydro-lyase (EC 4.2.1.0), no gene assigned.
- NADH + H+ + 6-methyl-trans-oct-2-enoyl-ACP -> NAD + 6-methyl-octanoyl-ACP in the cytosol. 6-methyl-trans-oct-2-enoyl-ACP:NAD+ oxidoreductase (A-specific) (EC 1.3.1.0), no gene assigned.
- Malonyl-acyl-carrierprotein- + 6-methyl-octanoyl-ACP -> CO2 + ACP + 8-methyl-3-oxo-decanoyl-ACP in the cytosol. 6-methyl-octanoyl-ACP:malonyl-[acyl-carrier-protein] C-acyltransferase (decarboxylating) (EC 2.3.1.0), no gene assigned.
- NADPH + H+ + 8-methyl-3-oxo-decanoyl-ACP <-> NADP + 8-methyl-3-hydroxy-decanoyl-ACP in the cytosol. 8-methyl-3-oxo-decanoyl-ACP:NADP+ oxidoreductase (EC 1.1.1.0), encoded by MSWHS_RS08610.
- 8-methyl-3-hydroxy-decanoyl-ACP -> H2O + 8-methyl-trans-dec-2-enoyl-ACP in the cytosol. 8-methyl-3-hydroxy-decanoyl-ACP hydro-lyase (EC 4.2.1.0), no gene assigned.
- NADH + H+ + 8-methyl-trans-dec-2-enoyl-ACP -> NAD + 8-methyl-decanoyl-ACP in the cytosol. 8-methyl-trans-dec-2-enoyl-ACP:NAD+ oxidoreductase (A-specific) (EC 1.3.1.0), no gene assigned.
- Malonyl-acyl-carrierprotein- + 8-methyl-decanoyl-ACP -> CO2 + ACP + 10-methyl-3-oxo-dodecanoyl-ACP in the cytosol. 8-methyl-decanoyl-ACP:malonyl-[acyl-carrier-protein] C-acyltransferase (decarboxylating) (EC 2.3.1.0), no gene assigned.
- NADPH + H+ + 10-methyl-3-oxo-dodecanoyl-ACP <-> NADP + 10-methyl-3-hydroxy-dodecanoyl-ACP in the cytosol. 10-methyl-3-oxo-dodecanoyl-ACP:NADP+ oxidoreductase (EC 1.1.1.0), encoded by MSWHS_RS08610.
- 10-methyl-3-hydroxy-dodecanoyl-ACP -> H2O + 10-methyl-trans-dodec-2-enoyl-ACP in the cytosol. 10-methyl-3-hydroxy-dodecanoyl-ACP hydro-lyase (EC 4.2.1.0), no gene assigned.
- NADH + H+ + 10-methyl-trans-dodec-2-enoyl-ACP -> NAD + 10-methyl-dodecanoyl-ACP in the cytosol. 10-methyl-trans-dodec-2-enoyl-ACP:NAD+ oxidoreductase (A-specific) (EC 1.3.1.0), no gene assigned.
- Malonyl-acyl-carrierprotein- + 10-methyl-dodecanoyl-ACP -> CO2 + ACP + 12-methyl-3-oxo-tetra-decanoyl-ACP in the cytosol. 10-methyl-dodecanoyl-ACP:malonyl-[acyl-carrier-protein] C-acyltransferase (decarboxylating) (EC 2.3.1.0), no gene assigned.
- NADPH + H+ + 12-methyl-3-oxo-tetra-decanoyl-ACP <-> NADP + 12-methyl-3-hydroxy-tetra-decanoyl-ACP in the cytosol. 12-methyl-3-oxo-tetra-decanoyl-ACP:NADP+ oxidoreductase (EC 1.1.1.0), encoded by MSWHS_RS08610.
- 12-methyl-3-hydroxy-tetra-decanoyl-ACP -> H2O + 12-methyl-trans-tetra-dec-2-enoyl-ACP in the cytosol. 12-methyl-3-hydroxy-tetra-decanoyl-ACP hydro-lyase (EC 4.2.1.0), no gene assigned.
- NADH + H+ + 12-methyl-trans-tetra-dec-2-enoyl-ACP -> NAD + 12-methyl-tetra-decanoyl-ACP in the cytosol. 12-methyl-trans-tetra-dec-2-enoyl-ACP:NAD+ oxidoreductase (A-specific) (EC 1.3.1.0), no gene assigned.
- Malonyl-acyl-carrierprotein- + 12-methyl-tetra-decanoyl-ACP -> CO2 + ACP + 14-methyl-3-oxo-hexa-decanoyl-ACP in the cytosol. 12-methyl-tetra-decanoyl-ACP:malonyl-[acyl-carrier-protein] C-acyltransferase (decarboxylating) (EC 2.3.1.0), no gene assigned.
- NADPH + H+ + 14-methyl-3-oxo-hexa-decanoyl-ACP <-> NADP + 14-methyl-3-hydroxy-hexa-decanoyl-ACP in the cytosol. 14-methyl-3-oxo-hexa-decanoyl-ACP:NADP+ oxidoreductase (EC 1.1.1.0), encoded by MSWHS_RS08610.
- 14-methyl-3-hydroxy-hexa-decanoyl-ACP -> H2O + 14-methyl-trans-hexa-dec-2-enoyl-ACP in the cytosol. 14-methyl-3-hydroxy-hexa-decanoyl-ACP hydro-lyase (EC 4.2.1.0), no gene assigned.
- NADH + H+ + 14-methyl-trans-hexa-dec-2-enoyl-ACP -> NAD + 14-methyl-hexa-decanoyl-ACP in the cytosol. 14-methyl-trans-hexa-dec-2-enoyl-ACP:NAD+ oxidoreductase (A-specific) (EC 1.3.1.0), no gene assigned.
- CoA + 2 H+ + 14-methyl-hexa-decanoyl-ACP -> fa12coa + ACP in the cytosol. 14-methyl-hexa-decanoyl-ACP:[acyl-carrier-protein] transferase (EC 2.3.1.0), no gene assigned.
- NADPH + H+ + 15-methyl-3-oxo-hexa-decanoyl-ACP <-> NADP + 15-methyl-3-hydroxy-hexa-decanoyl-ACP in the cytosol. 15-methyl-3-oxo-hexa-decanoyl-ACP:NADP+ oxidoreductase (EC 1.1.1.0), encoded by MSWHS_RS08610.
- 15-methyl-3-hydroxy-hexa-decanoyl-ACP -> H2O + 15-methyl-trans-hexa-dec-2-enoyl-ACP in the cytosol. 15-methyl-3-hydroxy-hexa-decanoyl-ACP hydro-lyase (EC 4.2.1.0), no gene assigned.
- NADH + H+ + 15-methyl-trans-hexa-dec-2-enoyl-ACP -> NAD + 15-methyl-hexa-decanoyl-ACP in the cytosol. 15-methyl-trans-hexa-dec-2-enoyl-ACP:NAD+ oxidoreductase (A-specific) (EC 1.3.1.0), no gene assigned.
- CoA + 2 H+ + 15-methyl-hexa-decanoyl-ACP -> fa11coa + ACP in the cytosol. 15-methyl-hexa-decanoyl-ACP:[acyl-carrier-protein] transferase (EC 2.3.1.0), no gene assigned.
- H2O + trdox + Peptide-L-methionine <-> trdrd + Peptide-L-methionine (R)-S-oxide in the cytosol. peptide-methionine:thioredoxin-disulfide S-oxidoreductase (EC 1.8.4.12), encoded by msrB.
- H2O2 + trdrd -> 2 H2O + trdox in the cytosol. hydrogen peroxide reductase (thioredoxin) (EC 1.11.1.-), encoded by MSWHS_RS14445 and MSWHS_RS11285 and MSWHS_RS14870 and trxA.